Pathway: Nitrogen metabolism - Cellulomonas fengjieae
KEGG pathway cfen00910
Organism: Cellulomonas fengjieae (Prokaryotes > Bacteria > Actinomycetota > Cellulomonas)
Genes are placed on KEGG's reference pathway by orthology. The organism may not use every step.
Class: Metabolism > Energy metabolism

## Dissimilatory nitrate reduction, nitrate => ammonia (module M00530, complete in this genome)
(1) Nitrate => Nitrite. Nitrite + Acceptor + H2O <=> Nitrate + Reduced acceptor (R00798, EC 1.7.99.-). Catalysed by assimilatory nitrate reductase electron transfer subunit: KG102_12270; nitrate reductase / nitrite oxidoreductase, alpha subunit: KG102_14375; nitrate reductase / nitrite oxidoreductase, beta subunit: narH (KG102_14370); assimilatory nitrate reductase catalytic subunit: KG102_12275; nitrate reductase gamma subunit: narI (KG102_14360). Alternatively: Nitrate + Hydroquinone <=> Nitrite + Quinone + H2O (R09497, EC 1.7.5.1). Catalysed by nitrate reductase / nitrite oxidoreductase, alpha subunit: KG102_14375; nitrate reductase / nitrite oxidoreductase, beta subunit: narH; nitrate reductase gamma subunit: narI.
(2) Nitrite => Ammonia. Ammonia + 3 NAD+ + 2 H2O <=> Nitrite + 3 NADH + 3 H+ (R00787, EC 1.7.1.15). Catalysed by nitrite reductase (NADH) large subunit: nirB (KG102_12250); nitrite reductase (NADH) small subunit: nirD (KG102_12245).

## Further reactions
  Ammonia => L-Glutamine. ATP + L-Glutamate + Ammonia <=> ADP + Orthophosphate + L-Glutamine (R00253, EC 6.3.1.2). Catalysed by glutamine synthetase: glnA (KG102_10535), glnA (KG102_10750).
  L-Glutamate <=> Ammonia. L-Glutamate + NAD+ + H2O <=> 2-Oxoglutarate + Ammonia + NADH + H+ (R00243, EC 1.4.1.3). Catalysed by glutamate dehydrogenase (NAD(P)+): KG102_12170.
  L-Glutamate <=> Ammonia. L-Glutamate + NADP+ + H2O <=> 2-Oxoglutarate + Ammonia + NADPH + H+ (R00248, EC 1.4.1.13, 1.4.1.3, 1.4.1.4). Catalysed by glutamate dehydrogenase (NAD(P)+): KG102_12170; glutamate dehydrogenase (NADP+): gdhA (KG102_07935); glutamate synthase (NADPH) large chain: gltB (KG102_07920); glutamate synthase (NADPH) small chain: KG102_07925.
  L-Glutamine => L-Glutamate. 2 L-Glutamate + NADP+ <=> L-Glutamine + 2-Oxoglutarate + NADPH + H+ (R00114, EC 1.4.1.13). Catalysed by glutamate synthase (NADPH) large chain: gltB; glutamate synthase (NADPH) small chain: KG102_07925.
  CO2 => HCO3-. HCO3- + H+ <=> CO2 + H2O (R10092, EC 4.2.1.1). Catalysed by carbonic anhydrase: KG102_03350.

## Other genes on the map
  KG102_12280: NarK/NasA family nitrate transporter [K02575]
  KG102_14380: MFS transporter [K02575]

## Modules complete in this genome
  Dissimilatory nitrate reduction, nitrate => ammonia (M00530)
